MapMan bin: Nucleotide metabolism > purines > catabolism > S-allantoin synthase (TTL)
Species: Populus trichocarpa
Database: MapMan bin assignment (PLAZA 5.0)
Identifier: 6.1.5.6
Parent bin: Nucleotide metabolism > purines > catabolism

Genes assigned to this bin (1):
- LOC7488606 (uric acid degradation bifunctional protein TTL)
